Organism: Carpinus fangiana
Source: MapMan bin assignment (PLAZA 5.0)

Genes assigned to this bin (2):
- Cfa005045
- Cfa024558

MapMan bin: RNA biosynthesis > RNA polymerase III-dependent transcription > TFIIIb transcription factor complex > component BDP1
Identifier: 15.4.3.2
Parent bin: RNA biosynthesis > RNA polymerase III-dependent transcription > TFIIIb transcription factor complex
